Organism: Cucumis sativus
Source: MapMan bin assignment (MapMan store resource 536)

Genes assigned to this bin (2):
- csav3_6g016790
- csav3_6g036600

MapMan bin: External stimuli response > pathogen > pattern-triggered immunity (PTI) network > bacterial elicitor response > protein kinase (PCRK)
Identifier: 26.9.1.1.3
Parent bin: External stimuli response > pathogen > pattern-triggered immunity (PTI) network > bacterial elicitor response
